A0A8I5YBW4
Organism: Rattus norvegicus (translated from human by orthology)
Identifier: A0A8I5YBW4

Regulation collected from pathway and interaction resources:
Binding partners, no direction known: A0A8I6AL23 [HINT, Lit-BM-17; PMID 25165885, 33961781]; A6HWM1 [HPRD, SPIKE; PMID 16169070]; A6K033 [HINT, SPIKE; PMID 28625874, 19549727]; Ubc [BioGRID, HINT, InnateDB; PMID 18364390, 19285159, 21571784, 30659753]; Ube2d1 [HINT, IntAct, Lit-BM-17, SPIKE; PMID 21571784, 28625874, 31209351, 33961781, 19549727]; Ube2d2 [HINT, IntAct, Lit-BM-17, SPIKE; PMID 28625874, 29643511, 33961781, 19549727, 26186194]; Ube2d3 [HINT, SPIKE; PMID 28625874, 19549727]; Xaf1 [HINT, HuRI, IntAct; PMID 23645206, 25313037, 33961781, 32296183]